Dimethylallyl diphosphate biosynthesis in Stercorarius parasiticus

Class: Isoprenoid biosynthesis. Proteins placed by automatic annotation (unreviewed entries).

Sub-pathway: dimethylallyl diphosphate from isopentenyl diphosphate
Step 1 of 1: isopentenyl-diphosphate Delta-isomerase (EC 5.3.3.2). Genes: Idi1 (STEPAR_R06139, A0A7K9G141)
  isopentenyl diphosphate = dimethylallyl diphosphate [RHEA:23284]
